Organism: Lacticaseibacillus sharpeae JCM 1186 = DSM 20505. Proteins placed by automatic annotation (unreviewed entries).

Sub-pathway: D-ribose 5-phosphate from beta-D-ribopyranose
Step 2 of 2: ribokinase (EC 2.7.1.15). Genes: rbsK (FC18_GL000554, A0A0R1ZIQ1)
  D-ribose + ATP = D-ribose 5-phosphate + ADP + H(+) [RHEA:13697]

Pathway: D-ribose degradation (carbohydrate metabolism) in Lacticaseibacillus sharpeae JCM 1186 = DSM 20505.
